2-dehydro-3-deoxy-D-gluconate degradation in Klebsiella pneumoniae IS43

Class: Carbohydrate acid metabolism. Proteins placed by automatic annotation (unreviewed entries).

Sub-pathway: D-glyceraldehyde 3-phosphate and pyruvate from 2-dehydro-3-deoxy-D-gluconate
Step 2 of 2: 2-dehydro-3-deoxy-phosphogluconate aldolase (EC 4.1.2.14); 2-dehydro-3-deoxy-phosphogluconate/2-dehydro-3-deoxy-6-phosphogalactonate aldolase (EC 4.1.2.55). Genes: W1DIR3
  2-dehydro-3-deoxy-6-phospho-D-gluconate = D-glyceraldehyde 3-phosphate + pyruvate [RHEA:17089]
